# thyroid dyshormonogenesis 1

Organism: Mus musculus
Source: Rat Genome Database disease ontology annotations
Evidence codes: ISO sequence orthology

A familial thyroid dyshormonogenesis that has material basis in homozygous or compound heterozygous mutation in SLC5A5 on chromosome 19p13.11.

Genes annotated directly (1):
- Slc5a5 (solute carrier family 5 (sodium iodide symporter), member 5): ISO from CTD; ISO from OMIM; ISO from ClinVar PMID:10487695

Identifier: DOID:0112185
Synonyms: genetic defect in thyroid hormonogenesis 1; Hypothyroidism, Congenital, due to Dyshormonogenesis, 1; iodide accumulation, transport, or trapping defect; iodine accumulation, transport, or trapping defect; SLC5A5-RELATED CONDITION; TDH1
Parent terms: is a autosomal recessive disease; is a familial thyroid dyshormonogenesis
